Organism: Zea mays
Source: MapMan bin assignment (PLAZA 5.0)

Genes assigned to this bin (11):
LOC103632655 LOC100381600 LOC677667 LOC103647869 LOC103647672 LOC100285860 LOC100275460 LOC100216724 LOC103627752 LOC107546758 LOC732774

MapMan bin: Carbohydrate metabolism > trehalose metabolism > trehalose-6-phosphate phosphatase
Identifier: 3.3.2
Parent bin: Carbohydrate metabolism > trehalose metabolism
